# Integrated stress response (ISR) signaling pathway - Paraneptunicella aestuarii
KEGG pathway paew04156
Organism: Paraneptunicella aestuarii (Prokaryotes > Bacteria > other Gammaproteobacteria > Paraneptunicella)
Genes are placed on KEGG's reference pathway by orthology. The organism may not use every step.
Class: Cellular Processes > Cell growth and death

Genes:
* htpG (KIH87_13740): molecular chaperone HtpG [K04079]
* KIH87_06530: tRNA-Met [K14230]
* KIH87_07435: tRNA-Met [K14230]
* KIH87_13105: tRNA-Ile [K14230]
* dnaK (KIH87_05895): molecular chaperone DnaK [K04043]
* groL (KIH87_16910): chaperonin GroEL [K04077; EC 5.6.1.7]
